Pantothenate and CoA biosynthesis in Bacteroides sartorii (metagenomic species pangenome msp_0971)
Subsystem of Gut microbiome atlas model msp_0971, a genome-scale metabolic model of Bacteroides sartorii (metagenomic species pangenome msp_0971). It holds 12 reactions.
The model file names no subsystems; reactions are grouped by the subsystem or pathway that their identifiers have in BiGG, VMH, KEGG or MetaCyc, so a group may be only a fragment of its pathway.

reaction | equation | compartment | EC | gene rule | PMID
2-Acetolactate pyruvate-lyase (carboxylating) | 2 Pyruvate + H+ => CO2 + ALCTT | cytosol | 2.2.1.6, 4.1.3.18 | - | -
2,3-Dihydroxy-3-methylbutanoate:NADP+ oxidoreductase (isomerizing) | NADPH + H+ + ALCTT => NADP + 2,3-Dihydroxy-isovalerate | cytosol | 1.1.1.86 | - | -
2,3-Dihydroxy-3-methylbutanoate hydro-lyase | 2,3-Dihydroxy-isovalerate => H2O + 3-Methyl-2-oxobutanoate | cytosol | 4.2.1.9 | - | -
5,10-Methylenetetrahydrofolate:3-methyl-2-oxobutanoate | H2O + 3-Methyl-2-oxobutanoate + 5-10-Methylenetetrahydrofolate <=> Tetrahydrofolate + 2-Dehydropantoate | cytosol | 2.1.2.11 | - | -
(R)-Pantoate:NADP+ 2-oxidoreductase | NADPH + H+ + 2-Dehydropantoate => NADP + Pantoate | cytosol | 1.1.1.169 | - | -
ATP:pantothenate 4'-phosphotransferase | ATP + Pantetheine => ADP + Phosphopantetheine | cytosol | 2.7.1.33, 2.7.1.34 | - | -
ATP:pantetheine-4'-phosphate adenylyltransferase | ATP + Phosphopantetheine <=> PPi + Dephospho-CoA | cytosol | 2.7.7.3 | - | -
ATP:dephospho-CoA 3'-phosphotransferase | ATP + Dephospho-CoA => ADP + CoA | cytosol | 2.7.1.24 | - | -
ATP:pantothenate 4'-phosphotransferase | ATP + N-Pantothenoylcysteine <=> ADP + (R)-4'-Phosphopantothenoyl-L-cysteine | cytosol | 2.7.1.33 | - | -
N-[(R)-4'-Phosphopantothenoyl]-L-cysteine carboxy-lyase | H+ + (R)-4'-Phosphopantothenoyl-L-cysteine => CO2 + Phosphopantetheine | cytosol | 4.1.1.36 | - | -
ATP:pantothenate 4'-phosphotransferase | ATP + PAN => ADP + 4-phosphopantothenate | cytosol | 2.7.1.33 | - | -
phosphopantothenate-cysteine ligase | CTP + L-Cysteine + 4-phosphopantothenate => PPi + CMP + (R)-4'-Phosphopantothenoyl-L-cysteine | cytosol | 6.3.2.5 | - | -